Phosphotransferase system (PTS) - Microcella alkaliphila
KEGG pathway malk02060
Organism: Microcella alkaliphila (Prokaryotes > Bacteria > Actinomycetota > Microcella)
Genes are placed on KEGG's reference pathway by orthology. The organism may not use every step.
Class: Environmental Information Processing > Membrane transport

The phosphoenolpyruvate (PEP)-dependent phosphotransferase system (PTS) is a major mechanism used by bacteria for uptake of carbohydrates, particularly hexoses, hexitols, and disaccharides, where the source of energy is from PEP. The PTS consists of two general components, enzyme I (EI) and histidine phosphocarrier protein (HPr), and of membrane-bound sugar specific permeases (enzymes II). Each enzyme II (EII) complex consists of one or two hydrophobic integral membrane domains (domains C and D) and two hydrophilic domains (domains A and B). EII complexes may exist as distinct proteins or as a single multidomain protein. The PTS catalyzes the uptake of carbohydrates and their conversion into their respective phosphoesters during transport. There are four successive phosphoryl transfers in the PTS. Initial autophosphorylation of EI, using PEP as a substrate, is followed by transfer of the phosphoryl group from EI to HPr. EIIA catalyzes the self-phosphoryl transfer from HPr after which the phosphoryl group is transferred to histidine or cysteine residues of EIIB. The sugar is transported through the membrane-bound EIIC and is phosphorylated by the appropriate sugar-specific EIIB.

Interactions and regulation (reference wiring, genes placed by orthology):
- ptsI activates MalAC0309_0723 [ptsH]/MalAC0309_2431 [ptsH] by phosphorylation.
- MalAC0309_0723 [ptsH]/MalAC0309_2431 [ptsH] activates MalAC0309_0722 [celA], mtlA/MalAC0309_0726 [cmtB] and the complex of MalAC0309_2334 [ulaC] + MalAC0309_2333 [ulaB] by phosphorylation.
- mtlA/MalAC0309_0726 [cmtB] is linked to D-Mannitol 1-phosphate (relation type not given).
- The complex of MalAC0309_2334 [ulaC] + MalAC0309_2333 [ulaB] is linked to L-Ascorbate 6-phosphate (relation type not given).
- MalAC0309_0722 [celA] is linked to N,N'-Diacetylchitobiose 6'-phosphate/6-Phospho-beta-D-glucosyl-(1,4)-D-glucose (relation type not given).
- ptsI activates ptsP_1/MalAC0309_0723 [ptsH]/MalAC0309_2431 [ptsH] by phosphorylation.
- ptsP_1/MalAC0309_0723 [ptsH]/MalAC0309_2431 [ptsH] activates fruA by phosphorylation.
- fruK/MalAC0309_0356 [fruK] is linked to beta-D-Fructose 1,6-bisphosphate (relation type not given).
- Mannitol is linked to mtlA/MalAC0309_0726 [cmtB] (relation type not given).
- Ascorbate is linked to the complex of MalAC0309_2334 [ulaC] + MalAC0309_2333 [ulaB] (relation type not given).
- Cellobiose/Chitobiose is linked to MalAC0309_0722 [celA] (relation type not given).

Genes:
- ptsI (MalAC0309_0724): phosphoenolpyruvate-protein phosphotransferase [K08483; EC 2.7.3.9]
- MalAC0309_0723: phosphocarrier protein HPr [K02784]
- MalAC0309_2431: phosphotransferase system, HPr-related protein [K02784]
- MalAC0309_0726: mannitol-specific IIB PTS system protein [K02798; EC 2.7.1.197]
- mtlA (MalAC0309_0725): PTS system transporter subunit IIABC [K02800; EC 2.7.1.197]
- MalAC0309_0722: PTS system, Lactose/Cellobiose specific IIB subu nit [K02760; EC 2.7.1.196, 2.7.1.205]
- MalAC0309_2334: phosphotransferase system mannitol/fructose-specific IIA component [K02821; EC 2.7.1.194]
- MalAC0309_2333: phosphotransferase system, IIB component [K02822; EC 2.7.1.194]
- ptsP_1 (MalAC0309_0567): phosphoenolpyruvate-protein phosphotransferase [K23993; EC 2.7.3.9, 2.7.1.202]
- fruA (MalAC0309_2432): phosphotransferase system, fructose-specific IIC component [K02770; EC 2.7.1.202]
- MalAC0309_0356: uncharacterized protein [K00882; EC 2.7.1.56]
- fruK (MalAC0309_2433): 1-phosphofructokinase [K00882; EC 2.7.1.56]
